Glycolysis / Gluconeogenesis in Cricetulus griseus
Subsystem of Cricetulus griseus_GCF_000223135.1.seed (wupeng1998/PEAR), a genome-scale metabolic model of Cricetulus griseus. It holds 20 reactions and 106 genes.
The model file names no subsystems; reactions are grouped by the subsystem or pathway that their identifiers have in BiGG, VMH, KEGG or MetaCyc, so a group may be only a fragment of its pathway.

reaction | equation | compartment | EC | gene rule | PMID
Salicin 6-phosphate glucohydrolase | H2O + Salicin-6P → beta-D-Glucose 6-phosphate + Saligenin | cytosol | 3.2.1.86 | XP_003504783.3 or XP_007650423.1 or XP_035310490.1 | -
beta-D-Glucose 6-phosphate ketol-isomerase | beta-D-Glucose 6-phosphate ⇌ D-fructose-6-phosphate | cytosol | 5.3.1.9 | NP_001233655.1 | -
D-Glyceraldehyde-3-phosphate:NAD+ oxidoreductase(phosphorylating) | NAD + Phosphate + Glyceraldehyde3-phosphate ⇌ NADH + H+ + 1,3-Bisphospho-D-glycerate | cytosol | 1.2.1.12, 1.2.1.59 | XP_035309624.1 or XP_035295771.1 or XP_035312908.1 or XP_003514298.1 or NP_001231783.1 or XP_035304316.1 or XP_016832671.1 or XP_035310697.1 or XP_035315216.1 or XP_035315892.1 or XP_035313234.1 | -
ATP:3-phospho-D-glycerate 1-phosphotransferase | ATP + 3-Phosphoglycerate ⇌ ADP + 1,3-Bisphospho-D-glycerate | cytosol | 2.7.2.3 | XP_035315317.1 or XP_003505695.1 or NP_001233654.1 | -
GTP:oxaloacetate carboxy-lyase (adding GTP;phosphoenolpyruvate-forming) | Oxaloacetate + GTP → CO2 + GDP + Phosphoenolpyruvate | cytosol | 4.1.1.32 | XP_035311104.1 or XP_003502116.1 | -
2-phospho-D-glycerate hydro-lyase (phosphoenolpyruvate-forming) | 2-Phospho-D-glycerate ⇌ H2O + Phosphoenolpyruvate | cytosol | 4.2.1.11 | XP_035293147.1 or XP_016820407.1 or XP_016820410.1 or XP_003497253.2 or XP_016833140.1 or XP_035294033.1 or XP_027240049.2 or XP_007647748.1 or XP_035295675.1 | -
(S)-Lactate:NAD+ oxidoreductase | NAD + L-Lactate ⇌ NADH + Pyruvate + H+ | cytosol | 1.1.1.27 | XP_035312011.1 or XP_035316287.1 or XP_016834634.1 or XP_035312245.1 or XP_007648109.1 or XP_007648110.1 or NP_001230979.1 or XP_027297188.1 or XP_016834633.1 or XP_027298124.1 | -
ATP:pyruvate 2-O-phosphotransferase | ATP + Pyruvate → ADP + Phosphoenolpyruvate + H+ | cytosol | 2.7.1.40 | XP_035292567.1 or XP_035305976.1 or XP_016828564.1 or XP_016828568.1 or XP_003501632.1 or XP_007640427.1 or XP_016828558.2 | -
pyruvate:thiamin diphosphate acetaldehydetransferase (decarboxylating) | Pyruvate + TPP + H+ → CO2 + 2-Hydroxyethyl-ThPP | cytosol | 1.2.4.1, 2.2.1.6, 4.1.1.1 | (NP_001239228.1 or XP_003513958.1) and (XP_007641531.1 or XP_035293128.1) | -
2-(alpha-Hydroxyethyl)thiamine diphosphate:lipoamide | Lipoamide + 2-Hydroxyethyl-ThPP ⇌ TPP + S-Acetyldihydrolipoamide | cytosol | 1.2.4.1 | (NP_001239228.1 or XP_003513958.1) and (XP_007641531.1 or XP_035293128.1) | -
acetyl-CoA:enzyme N6-(dihydrolipoyl)lysine S-acetyltransferase | Acetyl-CoA + Dihydrolipoamide ⇌ CoA + S-Acetyldihydrolipoamide | cytosol | 2.3.1.12 | XP_035296924.1 or XP_003497493.1 or XP_027249318.1 or XP_007610470.1 or XP_003498579.1 or XP_007610477.1 | -
D-glyceraldehyde-3-phosphate aldose-ketose-isomerase | Glyceraldehyde3-phosphate ⇌ Glycerone-phosphate | cytosol | 5.3.1.1 | XP_003508346.1 or XP_035310790.1 or XP_016832211.1 or XP_003516024.2 or XP_003507538.1 or XP_003498162.1 or XP_035312844.1 or XP_007651837.1 or XP_003516104.2 or XP_016833135.2 or XP_003504372.1 | -
Arbutin 6-phosphate glucohydrolase | H2O + Arbutin-6P → Quinol + beta-D-Glucose 6-phosphate | cytosol | 3.2.1.86 | XP_003504783.3 or XP_007650423.1 or XP_035310490.1 | -
2-Phospho-D-glycerate 2,3-phosphomutase | 2-Phospho-D-glycerate ⇌ 3-Phosphoglycerate | cytosol | 5.4.2.1, 5.4.2.11, 5.4.2.12 | XP_003504796.1 or XP_007615372.1 or XP_003513088.1 | -
Ethanol:NAD+ oxidoreductase | NAD + Ethanol ⇌ NADH + H+ + Acetaldehyde | cytosol | 1.1.1.1, 1.1.1.71 | XP_035317635.1 | -
Acetaldehyde:NAD+ oxidoreductase | H2O + NAD + Acetaldehyde → NADH + Acetate + 2 H+ | cytosol | 1.2.1.3, 1.2.1.5 | XP_035310174.1 or XP_035309055.1 or XP_007647401.1 or XP_035316708.1 or XP_035316706.1 or XP_007649297.1 or XP_003514568.1 or XP_007625900.2 or XP_003508627.1 or XP_016834489.1 or XP_003499449.1 or XP_007649296.2 or XP_035296685.1 or XP_003509966.1 or XP_035314292.1 or XP_035314323.1 or XP_007647472.1 or XP_035296700.1 or XP_035316327.1 or XP_016835186.1 | -
Acetate:CoA ligase (AMP-forming) | ATP + CoA + Acetate → PPi + AMP + Acetyl-CoA + H+ | cytosol | 6.2.1.1 | XP_016819457.2 or XP_035310909.1 or XP_007653431.1 or XP_007640020.1 or XP_007605891.1 or XP_027291482.1 or XP_016830467.1 or XP_027290722.2 or XP_035315725.1 or XP_035310910.1 or XP_035292501.1 | -
Acetaldehyde:NADP+ oxidoreductase | H2O + NADP + Acetaldehyde ⇌ NADPH + Acetate + 2 H+ | cytosol | 1.2.1.3, 1.2.1.4, 1.2.1.5 | XP_007622016.1 | -
alpha-D-Glucose 1-phosphate 1,6-phosphomutase | Glucose-1-phosphate ⇌ D-glucose-6-phosphate | cytosol | 5.4.2.2, 5.4.2.5 | XP_003513611.1 or XP_007612718.1 | -
D-glucose 1-epimerase | D-Glucose ⇌ beta-D-Glucose | cytosol | 5.1.3.3 | XP_003506615.1 | -